# Sulfur metabolism - Microlunatus elymi
KEGG pathway mik00920
Organism: Microlunatus elymi (Prokaryotes > Bacteria > Actinomycetota > Microlunatus)
Derived from the reference map by orthology, which does not show that the pathway is active here.
Only part of this genome's gene assignments is listed here.
Class: Metabolism > Energy metabolism

Sulfur is an essential element for life and the metabolism of organic sulfur compounds plays an important role in the global sulfur cycle. Sulfur occurs in various oxidation states ranging from +6 in sulfate to -2 in sulfide (H2S). Sulfate reduction can occur in both an energy consuming assimilatory pathway and an energy producing dissimilatory pathway. The assimilatory pathway, which is found in a wide range of organisms, produces reduced sulfur compounds for the biosynthesis of S-containing amino acids and does not lead to direct excretion of sulfide. In the dissimilatory pathway, which is restricted to obligatory anaerobic bacterial and archaeal lineages, sulfate (or sulfur) is the terminal electron acceptor of the respiratory chain producing large quantities of inorganic sulfide. Both pathways start from the activation of sulfate by reaction with ATP to form adenylyl sulfate (APS). In the assimilatory pathway APS is converted to 3'-phosphoadenylyl sulfate (PAPS) and then reduced to sulfite, and sulfite is further reduced to sulfide by the assimilatory sulfite reductase. In the dissimilatory pathway APS is directly reduced to sulfite, and sulfite is further reduced to sulfide by the dissimilatory sulfite reductase. The capacity for oxidation of sulfur is quite widespread among bacteria and archaea, comprising phototrophs and chemolithoautotrophs. The SOX (sulfur-oxidation) system is a well-known sulfur oxidation pathway and is found in both photosynthetic and non-photosynthetic sulfur-oxidizing bacteria. Green sulfur bacteria and purple sulfur bacteria carry out anoxygenic photosynthesis with reduced sulfur compounds such as sulfide and elemental sulfur, as well as thiosulfate (in some species with the SOX system), as the electron donor for photoautotrophic growth. In some chemolithoautotrophic sulfur oxidizers (such as Thiobacillus denitrificans), it has been suggested that dissimilatory sulfur reduction enzymes operate in the reverse direction, forming a sulfur oxidation pathway from sulfite to APS and then to sulfate.

Assimilatory sulfate reduction, sulfate => H2S (module M00176, complete in this genome):
(1) Sulfate <=> Adenylyl sulfate. ATP + Sulfate <=> Diphosphate + Adenylyl sulfate (R00529, EC 2.7.7.4). Catalysed by sulfate adenylyltransferase subunit 1: cysN (FOE78_16810); sulfate adenylyltransferase subunit 2: cysD (FOE78_16815).
(2) Adenylyl sulfate => 3'-Phosphoadenylyl sulfate. ATP + Adenylyl sulfate <=> ADP + 3'-Phosphoadenylyl sulfate (R00509, EC 2.7.1.25). Catalysed by adenylylsulfate kinase: cysC (FOE78_12640).
(3) 3'-Phosphoadenylyl sulfate => Sulfite. Reaction R02021.
(4) Sulfite <=> Hydrogen sulfide. Reaction R00858 or R00859.

Further reactions:
Thiosulfate => Sulfite. Thiosulfate + Cyanide ion <=> Sulfite + Thiocyanate (R01931, EC 2.8.1.1). Catalysed by thiosulfate/3-mercaptopyruvate sulfurtransferase: FOE78_12085.

Other genes on the map:
cysT (FOE78_23425): sulfate/thiosulfate transport system permease protein [K02046]

Modules complete in this genome:
Assimilatory sulfate reduction, sulfate => H2S (M00176)
